# Cell cycle organisation > cytokinesis > preprophase microtubule organization > microtubule-based motor protein (Kinesin-14)

Organism: Brassica oleracea
Source: MapMan bin assignment (PLAZA 5.0)

Genes assigned to this bin (4):
BolC1t02268H BolC9t56090H BolC9t57382H BolC2t07783H

Identifier: 13.4.1.6
Parent bin: Cell cycle organisation > cytokinesis > preprophase microtubule organization
